Pathway: Thiamine metabolism - Helicobacter bizzozeronii
KEGG pathway hbi00730
Organism: Helicobacter bizzozeronii (Prokaryotes > Bacteria > Campylobacterota > Helicobacter)
Projected from a reference pathway through KEGG orthologs, so not all of it need apply to this organism.
Class: Metabolism > Metabolism of cofactors and vitamins

[Thiamine biosynthesis, archaea, AIR (+ NAD+) => TMP/TPP (module M00896, partly present)]
1. Glycine + NAD+ => ADP-5-ethyl-4-methylthiazole-2-carboxylate. Reaction R12026. No gene is listed for this step.
2. ADP-5-ethyl-4-methylthiazole-2-carboxylate => 2-(2-Carboxy-4-methylthiazol-5-yl)ethyl phosphate. Reaction R10711. No gene is listed for this step.
3. New starting compound: Aminoimidazole ribotide => 4-Amino-2-methyl-5-(phosphooxymethyl)pyrimidine. Aminoimidazole ribotide + S-Adenosyl-L-methionine <=> 4-Amino-2-methyl-5-(phosphooxymethyl)pyrimidine + 5'-Deoxyadenosine + L-Methionine + Formate + CO (R03472, EC 4.1.99.17). Catalysed by phosphomethylpyrimidine synthase: HBZC1_03280.
4. 4-Amino-2-methyl-5-(phosphooxymethyl)pyrimidine => 4-Amino-5-hydroxymethyl-2-methylpyrimidine diphosphate. Reaction R04509. No gene is listed for this step.
5. 4-Amino-5-hydroxymethyl-2-methylpyrimidine diphosphate + 2-(2-Carboxy-4-methylthiazol-5-yl)ethyl phosphate => Thiamin monophosphate. 4-Amino-5-hydroxymethyl-2-methylpyrimidine diphosphate + 2-(2-Carboxy-4-methylthiazol-5-yl)ethyl phosphate <=> Thiamin monophosphate + Diphosphate + CO2 (R10712, EC 2.5.1.3). Catalysed by thiamine-phosphate pyrophosphorylase: HBZC1_06850.
6. Thiamin monophosphate => Thiamin diphosphate. ATP + Thiamin monophosphate <=> ADP + Thiamin diphosphate (R00617, EC 2.7.4.16). Catalysed by thiamine-monophosphate kinase: HBZC1_11630.

[Further reactions]
  1-Deoxy-D-xylulose 5-phosphate + Iminoglycine + Thiocarboxy-[sulfur-carrier protein] => 2-[(2R,5Z)-2-Carboxy-4-methylthiazol-5(2H)-ylidene]ethyl phosphate. 1-Deoxy-D-xylulose 5-phosphate + Iminoglycine + Thiocarboxy-[sulfur-carrier protein] <=> 2-[(2R,5Z)-2-Carboxy-4-methylthiazol-5(2H)-ylidene]ethyl phosphate + Sulfur-carrier protein + 2 H2O (R10247, EC 2.8.1.10). Catalysed by thiazole synthase: HBZC1_11150.
  4-Amino-5-hydroxymethyl-2-methylpyrimidine diphosphate + 4-Methyl-5-(2-phosphooxyethyl)thiazole => Thiamin monophosphate. 4-Amino-5-hydroxymethyl-2-methylpyrimidine diphosphate + 4-Methyl-5-(2-phosphooxyethyl)thiazole <=> Diphosphate + Thiamin monophosphate (R03223, EC 2.5.1.3). Catalysed by thiamine-phosphate pyrophosphorylase: HBZC1_06850.
  Thiamin diphosphate => Thiamin triphosphate. Thiamin diphosphate + ADP <=> Thiamin triphosphate + AMP (R11319, EC 2.7.4.3). Catalysed by adenylate kinase: HBZC1_14430.
  D-Glyceraldehyde 3-phosphate + Pyruvate => 1-Deoxy-D-xylulose 5-phosphate. Pyruvate + D-Glyceraldehyde 3-phosphate <=> 1-Deoxy-D-xylulose 5-phosphate + CO2 (R05636, EC 2.2.1.7). Catalysed by 1-deoxy-D-xylulose-5-phosphate synthase: HBZC1_08740.
  [Enzyme]-cysteine + L-Cysteine => [Enzyme]-S-sulfanylcysteine. [Enzyme]-cysteine + L-Cysteine <=> [Enzyme]-S-sulfanylcysteine + L-Alanine (R07460, EC 2.8.1.7). Catalysed by cysteine desulfurase: HBZC1_06560.
